Organism: Panthera leo. Proteins placed by automatic annotation (unreviewed entries).

Sub-pathway: FAD from FMN
Step 1 of 1: FAD synthase (EC 2.7.7.2). Genes: ENSPLOG00000016389.1 (A0A8C8XN83)
  FMN + ATP + H(+) = FAD + diphosphate [RHEA:17237]

Pathway: FAD biosynthesis (cofactor biosynthesis) in Panthera leo.
